Arginine biosynthesis - Pseudolysobacter antarcticus
KEGG pathway xbc00220
Organism: Pseudolysobacter antarcticus (Prokaryotes > Bacteria > other Gammaproteobacteria > Pseudolysobacter)
The steps and any description are KEGG's general ones. This genome's genes are matched to them by orthology.
Only part of this genome's gene assignments is listed here.
Class: Metabolism > Amino acid metabolism

## Arginine biosynthesis, glutamate => acetylcitrulline => arginine (module M00845, complete in this genome)
(1) L-Glutamate => N-Acetyl-L-glutamate. Acetyl-CoA + L-Glutamate <=> CoA + N-Acetyl-L-glutamate (R00259, EC 2.3.1.1). Catalysed by bifunctional N-acetylglutamate synthase/kinase: ELE36_07730.
(2) N-Acetyl-L-glutamate => N-Acetyl-L-glutamate 5-phosphate. ATP + N-Acetyl-L-glutamate <=> ADP + N-Acetyl-L-glutamate 5-phosphate (R02649, EC 2.7.2.8). Catalysed by bifunctional N-acetylglutamate synthase/kinase: ELE36_07730.
(3) N-Acetyl-L-glutamate 5-phosphate => N-Acetyl-L-glutamate 5-semialdehyde. N-Acetyl-L-glutamate 5-semialdehyde + Orthophosphate + NADP+ <=> N-Acetyl-L-glutamate 5-phosphate + NADPH + H+ (R03443, EC 1.2.1.38). Catalysed by N-acetyl-gamma-glutamyl-phosphate reductase: ELE36_07735.
(4) N-Acetyl-L-glutamate 5-semialdehyde => N-Acetylornithine. N-Acetylornithine + 2-Oxoglutarate <=> N-Acetyl-L-glutamate 5-semialdehyde + L-Glutamate (R02283, EC 2.6.1.11). Catalysed by acetylornithine/N-succinyldiaminopimelate aminotransferase: ELE36_01955.
(5) N-Acetylornithine + Carbamoyl phosphate => N-Acetyl-L-citrulline. Carbamoyl phosphate + N-Acetylornithine <=> Orthophosphate + N-Acetyl-L-citrulline (R07245, EC 2.1.3.9). Catalysed by N-acetylornithine carbamoyltransferase: ELE36_07715.
(6) N-Acetyl-L-citrulline => L-Citrulline. N-Acetyl-L-citrulline + H2O <=> Acetate + L-Citrulline (R09107, EC 3.5.1.16). Catalysed by acetylornithine deacetylase: ELE36_07725.
(7) L-Citrulline + L-Aspartate => N-(L-Arginino)succinate. ATP + L-Citrulline + L-Aspartate <=> AMP + Diphosphate + N-(L-Arginino)succinate (R01954, EC 6.3.4.5). Catalysed by argininosuccinate synthase: ELE36_07720.
(8) N-(L-Arginino)succinate => L-Arginine + Fumarate. N-(L-Arginino)succinate <=> Fumarate + L-Arginine (R01086, EC 4.3.2.1). Catalysed by argininosuccinate lyase: argH (ELE36_07740).

## Ornithine-ammonia cycle (module M00978, partly present)
(1) Ammonia => L-Glutamine. ATP + L-Glutamate + Ammonia <=> ADP + Orthophosphate + L-Glutamine (R00253, EC 6.3.1.2). Catalysed by glutamine synthetase: glnA (ELE36_01110), glnA (ELE36_01130).
(2) L-Glutamine => Carbamoyl phosphate. 2 ATP + L-Glutamine + HCO3- + H2O <=> 2 ADP + Orthophosphate + L-Glutamate + Carbamoyl phosphate (R00575, EC 6.3.5.5). Catalysed by carbamoyl-phosphate synthase large subunit: carB (ELE36_09110); carbamoyl-phosphate synthase small subunit: carA (ELE36_09100).
(3) Carbamoyl phosphate => L-Citrulline. Reaction R01398.
(4) L-Citrulline => N-(L-Arginino)succinate. Reaction R01954 (ELE36_07720), as in step 7 of module M00845.
(5) N-(L-Arginino)succinate => L-Arginine. Reaction R01086 (argH), as in step 8 of module M00845.
(6) L-Arginine => CO2 + Ammonia. Reaction R13308.

## Further reactions
N-Acetylornithine => L-Ornithine. N-Acetylornithine + H2O <=> Acetate + L-Ornithine (R00669, EC 3.5.1.16). Catalysed by acetylornithine deacetylase: ELE36_07725.
L-Arginine => L-Ornithine + Urea. L-Arginine + H2O <=> L-Ornithine + Urea (R00551, EC 3.5.3.1). Catalysed by arginase: rocF (ELE36_16755).
L-Glutamate <=> Ammonia. L-Glutamate + NAD+ + H2O <=> 2-Oxoglutarate + Ammonia + NADH + H+ (R00243, EC 1.4.1.2). Catalysed by glutamate dehydrogenase: ELE36_13650.
L-Glutamine => Ammonia. L-Glutamine + H2O <=> L-Glutamate + Ammonia (R00256, EC 6.3.5.5). Catalysed by carbamoyl-phosphate synthase large subunit: carB; carbamoyl-phosphate synthase small subunit: carA.
Urea => Ammonia + HCO3-. Urea + 2 H2O <=> HCO3- + 2 Ammonia (R13420, EC 3.5.1.5). Catalysed by urease subunit alpha: ureC (ELE36_10105); urease subunit beta: ELE36_10110; urease subunit gamma: ureA (ELE36_10115).
2-Oxoglutarate => L-Glutamate. L-Alanine + 2-Oxoglutarate <=> Pyruvate + L-Glutamate (R00258, EC 2.6.1.2). Catalysed by alanine-synthesizing transaminase: ELE36_01745.
2-Oxoglutarate => L-Glutamate. L-Aspartate + 2-Oxoglutarate <=> Oxaloacetate + L-Glutamate (R00355, EC 2.6.1.1). Catalysed by aspartate aminotransferase: ELE36_14815.

## Modules complete in this genome
Ornithine biosynthesis, glutamate => ornithine (M00028)
Arginine biosynthesis, glutamate => acetylcitrulline => arginine (M00845)
